MapMan bin: RNA biosynthesis > organelle machinery > RNA polymerase activities > nuclear-encoded organellar RNA polymerase (NEP)
Species: Spirodela polyrhiza
Database: MapMan bin assignment (PLAZA 5.0)
Identifier: 15.6.1.1
Parent bin: RNA biosynthesis > organelle machinery > RNA polymerase activities

Genes assigned to this bin (3):
- Spipo0G0107200
- Spipo19G0024000
- Spipo5G0010600
